Organism: Pseudomonas mangrovi. Proteins placed by automatic annotation (unreviewed entries).

Sub-pathway: N-carbamoylputrescine from agmatine
Step 1 of 1: agmatine deiminase (EC 3.5.3.12). Genes: aguA (DBO85_17200, A0A2T5P5G7)
  agmatine + H2O = N-carbamoylputrescine + NH4(+) [RHEA:18037]

Pathway: putrescine biosynthesis via agmatine pathway (amine and polyamine biosynthesis) in Pseudomonas mangrovi.
